Organism: Brenneria goodwinii. Proteins placed by automatic annotation (unreviewed entries).

Sub-pathway: formate from pyruvate
Step 1 of 1: formate C-acetyltransferase (EC 2.3.1.54). Genes: BN1221_04552 (A0A0G4K1J7)
  formate + acetyl-CoA = pyruvate + CoA [RHEA:11844]

Pathway: pyruvate fermentation (fermentation) in Brenneria goodwinii.
